# Protein biosynthesis > organelle machinery > plastidial ribosome > small ribosomal subunit proteome > component psRPS1

Organism: Lolium perenne
Source: MapMan bin assignment (PLAZA 5.0)

Genes assigned to this bin (1):
- V3.Lp_chr4_0G21692

Identifier: 17.7.2.2.1
Parent bin: Protein biosynthesis > organelle machinery > plastidial ribosome > small ribosomal subunit proteome
